EMBL GEMs Corynebacterium vitaeruminis DSM 20294: Cofactor and Prosthetic Group Biosynthesis
Organism: Corynebacterium vitaeruminis DSM 20294
119 reactions and 102 genes.
The model file names no subsystems; reactions are grouped by the subsystem or pathway that their identifiers have in BiGG, VMH, KEGG or MetaCyc, so a group may be only a fragment of its pathway.

1. 4-amino-4-deoxychorismate synthase (ADCS), EC 2.6.1.85
   Chorismate + L-Glutamine → 4-amino-4-deoxychorismate + L-Glutamate  (cytosol)
   Genes: WP_025251711.1

2. 4-aminobenzoate synthase (ADCL), EC 4.1.3.38
   4-amino-4-deoxychorismate → 4-Aminobenzoate + H+ + Pyruvate  (cytosol)
   Genes: WP_025251711.1 or WP_025252928.1 or WP_025253538.1

3. Dihydropteroate synthase (DHPS2), EC 2.5.1.15
   4-Aminobenzoate + 6-hydroxymethyl-dihydropterin pyrophosphate → Dihydropteroate + Diphosphate  (cytosol)
   Genes: WP_025252487.1 or WP_034650834.1

4. Dihydrofolate synthase (DHFS), EC 6.3.2.17
   ATP + Dihydropteroate + L-Glutamate → ADP + 7,8-Dihydrofolate + H+ + Phosphate  (cytosol)
   Genes: WP_081751564.1

5. Dihydrofolate reductase (DHFR), EC 1.5.1.3
   7,8-Dihydrofolate + H+ + NADPH ⇌ NADP+ + 5,6,7,8-Tetrahydrofolate  (cytosol)
   Genes: WP_025252299.1

6. 1-deoxy-D-xylulose 5-phosphate synthase (DXPS), EC 2.2.1.7
   Glyceraldehyde 3-phosphate + H+ + Pyruvate → CO2 + 1-deoxy-D-xylulose 5-phosphate  (cytosol)
   Genes: WP_025252976.1

7. 1-deoxy-D-xylulose reductoisomerase (DXPRIi), EC 1.1.1.267
   1-deoxy-D-xylulose 5-phosphate + H+ + NADPH → 2-C-methyl-D-erythritol 4-phosphate + NADP+  (cytosol)
   Genes: WP_034648548.1

8. 2-C-methyl-D-erythritol 4-phosphate cytidylyltransferase (MEPCT), EC 2.7.7.60
   2-C-methyl-D-erythritol 4-phosphate + CTP + H+ → 4-(cytidine 5'-diphospho)-2-C-methyl-D-erythritol + Diphosphate  (cytosol)
   Genes: WP_025253584.1

9. 4-(cytidine 5'-diphospho)-2-C-methyl-D-erythritol kinase (CDPMEK), EC 2.7.1.148
   4-(cytidine 5'-diphospho)-2-C-methyl-D-erythritol + ATP → 2-phospho-4-(cytidine 5'-diphospho)-2-C-methyl-D-erythritol + ADP + H+  (cytosol)
   Genes: WP_034650519.1

10. 2-C-methyl-D-erythritol 2,4-cyclodiphosphate synthase (MECDPS), EC 4.6.1.12
   2-phospho-4-(cytidine 5'-diphospho)-2-C-methyl-D-erythritol → 2-C-methyl-D-erythritol 2,4-cyclodiphosphate + CMP  (cytosol)
   Genes: WP_025253583.1

11. 2C-methyl-D-erythritol 2,4 cyclodiphosphate dehydratase (MECDPDH2)
   2-C-methyl-D-erythritol 2,4-cyclodiphosphate + NADH → 1-hydroxy-2-methyl-2-(E)-butenyl 4-diphosphate + H2O + NAD+  (cytosol)
   Genes: WP_025253073.1 or WP_081751614.1

12. 1-hydroxy-2-methyl-2-(E)-butenyl 4-diphosphate reductase (dmpp) (DMPPS), EC 1.17.1.2
   H+ + 1-hydroxy-2-methyl-2-(E)-butenyl 4-diphosphate + NADH → Dimethylallyl diphosphate + H2O + NAD+  (cytosol)
   Genes: WP_025252443.1 or WP_025252698.1

13. Dimethylallyltranstransferase (DMATT), EC 2.5.1.1
   Dimethylallyl diphosphate + Isopentenyl diphosphate → Geranyl diphosphate + Diphosphate  (cytosol)
   Genes: WP_025253207.1 or WP_025253441.1

14. Geranyltranstransferase (GRTT), EC 2.5.1.10
   Geranyl diphosphate + Isopentenyl diphosphate → Farnesyl diphosphate + Diphosphate  (cytosol)
   Genes: WP_025252423.1 or WP_025253207.1 or WP_025253441.1 or WP_025253443.1

15. Octaprenyl pyrophosphate synthase (OCTDPS), EC 2.5.1.90
   Farnesyl diphosphate + 5 Isopentenyl diphosphate → All-trans-Octaprenyl diphosphate + 5 Diphosphate  (cytosol)
   Genes: WP_025251863.1

16. 1,4-dihydroxy-2-naphthoate octaprenyltransferase (DHNAOT)
   1,4-Dihydroxy-2-naphthoate + All-trans-Octaprenyl diphosphate → 2-Demethylmenaquinone 8 + CO2 + H+ + Diphosphate  (cytosol)
   Genes: WP_025251849.1

17. S-adenosylmethione:2-demethylmenaquinone methyltransferase (AMMQT8_2)
   2-Demethylmenaquinone 8 + S-Adenosyl-L-methionine → S-Adenosyl-L-homocysteine + H+ + Menaquinone 8  (cytosol)
   Genes: WP_025252376.1 or WP_025252765.1

18. L-aspartate oxidase (ASPO4)
   L-Aspartate + Menaquinone 8 → H+ + Iminoaspartate + Menaquinol 8  (cytosol)
   Genes: WP_025252661.1

19. Quinolinate synthase (QULNS), EC 2.5.1.72
   Dihydroxyacetone phosphate + Iminoaspartate → 2 H2O + Phosphate + Quinolinate  (cytosol)
   Genes: WP_025253945.1

20. Nicotinate-nucleotide diphosphorylase (carboxylating) (NNDPR), EC 2.4.2.19
   2 H+ + 5-Phospho-alpha-D-ribose 1-diphosphate + Quinolinate → CO2 + Nicotinate D-ribonucleotide + Diphosphate  (cytosol)
   Genes: WP_025252662.1

21. Isopentenyl-diphosphate D-isomerase (IPDDI), EC 5.3.3.2
   Isopentenyl diphosphate ⇌ Dimethylallyl diphosphate  (cytosol)
   Genes: WP_025251721.1 or WP_025253317.1

22. 1-hydroxy-2-methyl-2-(E)-butenyl 4-diphosphate reductase (ipdp) (IPDPS), EC 1.17.1.2
   H+ + 1-hydroxy-2-methyl-2-(E)-butenyl 4-diphosphate + NADH → H2O + Isopentenyl diphosphate + NAD+  (cytosol)
   Genes: WP_025252443.1 or WP_025252698.1

23. Thiazole phosphate synthesis (THZPSN)
   ATP + L-Cysteine + 1-deoxy-D-xylulose 5-phosphate + L-Tyrosine → 4-Methyl-5-(2-phosphoethyl)-thiazole + L-Alanine + AMP + CO2 + H+ + H2O + Diphosphate + 4-Hydroxy-benzyl alcohol  (cytosol)
   Genes: WP_025253100.1

24. Thiamine-phosphate diphosphorylase (TMPPP), EC 2.5.1.3
   2-Methyl-4-amino-5-hydroxymethylpyrimidine diphosphate + 4-Methyl-5-(2-phosphoethyl)-thiazole + H+ → Diphosphate + Thiamin monophosphate  (cytosol)

25. Thiamine-phosphate kinase (TMPK), EC 2.7.4.16
   ATP + Thiamin monophosphate → ADP + Thiamine diphosphate  (cytosol)
   Genes: WP_025252676.1

26. 2-oxoglutarate decarboxylase (OXGDC2), EC 4.1.1.71
   2-Oxoglutarate + H+ + Thiamine diphosphate → CO2 + Succinate semialdehyde-thiamin diphosphate anion  (cytosol)
   Genes: WP_025251859.1

27. 2-succinyl-6-hydroxy-2,4-cyclohexadiene 1-carboxylate synthase (SHCHCS2)
   Isochorismate + Succinate semialdehyde-thiamin diphosphate anion → 2-Succinyl-6-hydroxy-2,4-cyclohexadiene-1-carboxylate + Pyruvate + Thiamine diphosphate  (cytosol)
   Genes: WP_025251859.1

28. O-succinylbenzoate-CoA synthase (SUCBZS), EC 4.2.1.113
   2-Succinyl-6-hydroxy-2,4-cyclohexadiene-1-carboxylate → H2O + O-Succinylbenzoate  (cytosol)
   Genes: WP_025251857.1

29. O-succinylbenzoate-CoA ligase (SUCBZL), EC 6.2.1.26
   ATP + CoA + O-Succinylbenzoate → AMP + Diphosphate + O-Succinylbenzoyl-CoA  (cytosol)
   Genes: WP_051483430.1

30. Naphthoate synthase (NPHS), EC 4.1.3.36
   O-Succinylbenzoyl-CoA → CoA + 1,4-Dihydroxy-2-naphthoate  (cytosol)
   Genes: WP_025251854.1

31. Thiamin pyrophosphatase (TDP), EC 3.6.1.15
   H2O + Thiamine diphosphate → H+ + Phosphate + Thiamin monophosphate  (cytosol)
   Genes: WP_025253931.1

32. Glutamyl-tRNA synthetase (GLUTRS), EC 6.1.1.24
   ATP + L-Glutamate + TRNA (Glu) → AMP + L-Glutamyl-tRNA(Glu) + Diphosphate  (cytosol)
   Genes: WP_025251720.1

33. Glutamyl-tRNA reductase (GLUTRR), EC 1.2.1.70
   L-Glutamyl-tRNA(Glu) + H+ + NADPH → L-Glutamate 1-semialdehyde + NADP+ + TRNA (Glu)  (cytosol)
   Genes: WP_025251830.1

34. Glutamate-1-semialdehyde aminotransferase (G1SAT), EC 5.4.3.8
   L-Glutamate 1-semialdehyde ⇌ 5-Amino-4-oxopentanoate  (cytosol)
   Genes: WP_025251840.1

35. Porphobilinogen synthase (PPBNGS), EC 4.2.1.24
   2 5-Amino-4-oxopentanoate → H+ + 2 H2O + Porphobilinogen  (cytosol)
   Genes: WP_025251833.1

36. Hydroxymethylbilane synthase (HMBS), EC 4.3.1.8
   H2O + 4 Porphobilinogen → Hydroxymethylbilane + 4 Ammonium  (cytosol)
   Genes: WP_025251831.1

37. Uroporphyrinogen-III synthase (UPP3S), EC 4.2.1.75
   Hydroxymethylbilane → H2O + Uroporphyrinogen III  (cytosol)
   Genes: WP_025251832.1

38. Uroporphyrinogen methyltransferase (UPP3MT), EC 2.1.1.107
   2 S-Adenosyl-L-methionine + Uroporphyrinogen III → 2 S-Adenosyl-L-homocysteine + Dihydrosirohydrochlorin + H+  (cytosol)
   Genes: WP_081751539.1

39. Sirohydrochlorin dehydrogenase (NAD) (SHCHD2), EC 1.3.1.76
   Dihydrosirohydrochlorin + NAD+ → H+ + NADH + Sirohydrochlorin  (cytosol)
   Genes: WP_081751539.1

40. Sirohydrochlorin ferrochelatase (SHCHF), EC 4.99.1.4
   Fe2+ + Sirohydrochlorin → 3 H+ + Siroheme  (cytosol)
   Genes: WP_081751539.1

41. SHCHD3
   Dihydrosirohydrochlorin + NAD+ → H+ + NADH + Sirohydrochlorin 2  (cytosol)
   Genes: WP_081751539.1

42. Uroporphyrinogen decarboxylase (uroporphyrinogen III) (UPPDC1), EC 4.1.1.37
   4 H+ + Uroporphyrinogen III → 4 CO2 + Coproporphyrinogen III  (cytosol)
   Genes: WP_025251837.1

43. Coproporphyrinogen oxidase (O2 required) (CPPPGO), EC 1.3.3.3
   Coproporphyrinogen III + 2 H+ + O2 → 2 CO2 + 2 H2O + Protoporphyrinogen IX  (cytosol)
   Genes: WP_038595445.1

44. Protoporphyrinogen oxidase (aerobic) (PPPGO), EC 1.3.3.4
   1.5 O2 + Protoporphyrinogen IX → 3 H2O + Protoporphyrin  (cytosol)
   Genes: WP_025251838.1 or WP_038595332.1

45. Ferrochelatase (FCLT), EC 4.99.1.1
   Fe2+ + Protoporphyrin → 2 H+ + Protoheme  (cytosol)
   Genes: WP_025252853.1

46. S-adenosylmethione:2-demthylmenaquinole methyltransferase (menaquinone 8) (AMMQLT8), EC 2.1.1.163
   2-Demethylmenaquinol 8 + S-Adenosyl-L-methionine → S-Adenosyl-L-homocysteine + H+ + Menaquinol 8  (cytosol)
   Genes: WP_025252765.1

47. 4-amino-2-methyl-5-phosphomethylpyrimidine synthetase (AMPMS)
   5-amino-1-(5-phospho-D-ribosyl)imidazole + H2O → 4-Amino-2-methyl-5-phosphomethylpyrimidine + 2 Formate + 4 H+  (cytosol)
   Genes: WP_025253096.1

48. Phosphomethylpyrimidine kinase (PMPK), EC 2.7.4.7
   4-Amino-2-methyl-5-phosphomethylpyrimidine + ATP → 2-Methyl-4-amino-5-hydroxymethylpyrimidine diphosphate + ADP  (cytosol)
   Genes: WP_025251925.1

49. 2-Methyl-4-amino-5-hydroxymethylpyrimidine diphosphatase (2MAHMP)
   2-Methyl-4-amino-5-hydroxymethylpyrimidine diphosphate + H2O → 4-Amino-2-methyl-5-phosphomethylpyrimidine + H+ + Phosphate  (cytosol)
   Genes: WP_025253931.1 or WP_034648697.1

50. 4-amino-2-methyl-5-phosphomethylpyrimidine synthetase (AMPMS2)
   5-amino-1-(5-phospho-D-ribosyl)imidazole + H2O + NAD+ → 4-Amino-2-methyl-5-phosphomethylpyrimidine + 2 Formate + 3 H+ + NADH  (cytosol)
   Genes: WP_025253096.1

51. 5-amino-6-(5-phosphoribosylamino)uracil reductase (APRAUR), EC 1.1.1.193
   5-Amino-6-(5'-phosphoribosylamino)uracil + H+ + NADPH → 5-Amino-6-(5'-phosphoribitylamino)uracil + NADP+  (cytosol)
   Genes: WP_025252970.1

52. Pyrimidine phosphatase (PMDPHT), EC 3.1.3.-
   5-Amino-6-(5'-phosphoribitylamino)uracil + H2O → 4-(1-D-Ribitylamino)-5-aminouracil + Phosphate  (cytosol)

53. Riboflavin synthase (RBFSa), EC 2.5.1.78
   4-(1-D-Ribitylamino)-5-aminouracil + 3,4-dihydroxy-2-butanone 4-phosphate → 6,7-Dimethyl-8-(1-D-ribityl)lumazine + 2 H2O + Phosphate  (cytosol)
   Genes: WP_025252895.1 and WP_025252897.1

54. Riboflavin synthase (RBFSb), EC 2.5.1.9
   2 6,7-Dimethyl-8-(1-D-ribityl)lumazine → 4-(1-D-Ribitylamino)-5-aminouracil + Riboflavin  (cytosol)
   Genes: WP_025252895.1 and WP_025252897.1

55. Riboflavin kinase (RBFK), EC 2.7.1.26
   ATP + Riboflavin → ADP + FMN + H+  (cytosol)
   Genes: WP_025252831.1 or WP_025253046.1

56. FMN adenylyltransferase (FMNAT), EC 2.7.7.2
   ATP + FMN + H+ → FAD + Diphosphate  (cytosol)
   Genes: WP_025253046.1

57. FMN reductase (FMNRx), EC 1.5.1.42
   FMN + H+ + NADH → Reduced FMN + NAD+  (cytosol)
   Genes: WP_025252072.1 or WP_025252196.1 or WP_025252940.1

58. FMN reductase (FMNRx2), EC 1.5.1.39
   FMN + H+ + NADPH → Reduced FMN + NADP+  (cytosol)
   Genes: WP_025252196.1 or WP_025252940.1

59. Aspartate 1-decarboxylase (ASP1DC), EC 4.1.1.15
   L-Aspartate + H+ → Beta-Alanine + CO2  (cytosol)
   Genes: WP_025253501.1

60. Pantothenate synthase (PANTS), EC 6.3.2.1
   Beta-Alanine + ATP + (R)-Pantoate → AMP + H+ + (R)-Pantothenate + Diphosphate  (cytosol)
   Genes: WP_025253104.1

61. Pantothenate kinase (PNTK), EC 2.7.1.33
   ATP + (R)-Pantothenate → D-4'-Phosphopantothenate + ADP + H+  (cytosol)
   Genes: WP_025252425.1

62. Phosphopantothenate-cysteine ligase (PPNCL2), EC 6.3.2.5
   D-4'-Phosphopantothenate + CTP + L-Cysteine → N-((R)-4-Phosphopantothenoyl)-L-cysteine + CMP + H+ + Diphosphate  (cytosol)
   Genes: WP_051483474.1

63. Phosphopantothenoylcysteine decarboxylase (PPCDC), EC 4.1.1.36
   N-((R)-4-Phosphopantothenoyl)-L-cysteine + H+ → CO2 + Pantetheine 4'-phosphate  (cytosol)
   Genes: WP_051483474.1

64. Pantetheine-phosphate adenylyltransferase (PTPATi), EC 2.7.7.3
   ATP + H+ + Pantetheine 4'-phosphate → Dephospho-CoA + Diphosphate  (cytosol)
   Genes: WP_025252682.1

65. Dephospho-CoA kinase (DPCOAK), EC 2.7.1.24
   ATP + Dephospho-CoA → ADP + CoA + H+  (cytosol)
   Genes: WP_025252700.1

66. L-aspartate oxidase (ASPO3)
   L-Aspartate + Ubiquinone-8 → H+ + Iminoaspartate + Ubiquinol-8  (cytosol)
   Genes: WP_025252661.1

67. L-aspartate oxidase (ASPO5), EC 1.5.99
   L-Aspartate + Fumarate → H+ + Iminoaspartate + Succinate  (cytosol)
   Genes: WP_025252661.1

68. L-aspartate oxidase (ASPO6), EC 1.4.3.16
   L-Aspartate + O2 → H+ + Hydrogen peroxide + Iminoaspartate  (cytosol)
   Genes: WP_025252661.1

69. Biotin synthase (ala-L producing) (BTS2)
   L-Cysteine + Dethiobiotin → L-Alanine + Biotin + 2 H+  (cytosol)
   Genes: WP_025251554.1

70. Biotin synthase (BTS3r), EC 2.8.1.6
   Dethiobiotin + 2 Sulfur ⇌ Biotin + Hydrogen sulfide  (cytosol)
   Genes: WP_025251554.1

71. Cobinamide adenyltransferase (CBIAT), EC 2.5.1.17
   ATP + Cobinamide + H+ ⇌ Adenosyl cobinamide + Inorganic triphosphate  (cytosol)
   Genes: WP_025253063.1

72. Cob(I)alamin adenosyltransferase (CBLAT), EC 2.5.1.17
   ATP + Cob(I)alamin + H+ ⇌ Adenosylcobalamin + Inorganic triphosphate  (cytosol)
   Genes: WP_025253063.1

73. Cobinamide adenyltransferase (CBIAT_DELETE)
   ATP + Cobinamide + H2O → Adenosyl cobinamide + Phosphate + Diphosphate  (cytosol)

74. Cob(I)alamin adenosyltransferase (CBLAT_DELETE), EC 2.5.1.17
   ATP + Cob(I)alamin + H2O → Adenosylcobalamin + Phosphate + Diphosphate  (cytosol)

75. Chorismate pyruvate lyase (CHRPL), EC 4.1.3.40
   Chorismate → 4-Hydroxybenzoate + Pyruvate  (cytosol)
   Genes: WP_025253911.1

76. Cyclic pyranopterin monophosphate synthase (CPMPS), EC 4.1.99.18
   GTP + H2O → Cyclic pyranopterin monophosphate + Diphosphate  (cytosol)
   Genes: WP_025251924.1 and WP_081751469.1

77. Molybdopterin synthase (MPTS)
   Cyclic pyranopterin monophosphate + Cu2+ + 2 MoaD Protein with thiocarboxylate → 5 H+ + 2 MoaD Protein with carboxylate + Molybdopterin  (cytosol)

78. Molybdopterin synthase sulfurylase (MPTSS)
   ATP + H+ + MoaD Protein with carboxylate → MoaD Protein with bound AMP + Diphosphate  (cytosol)
   Genes: WP_025252236.1

79. MoaD sulfuration (nadh, assumed) (MOADSUx)
   IscS with bound sulfur + MoaD Protein with bound AMP + NADH → AMP + IscS sulfur acceptor protein + MoaD Protein with thiocarboxylate + NAD+  (cytosol)

80. ISC Cysteine desulfuration (ICYSDS)
   L-Cysteine + IscS sulfur acceptor protein → L-Alanine + IscS with bound sulfur  (cytosol)
   Genes: WP_038595354.1

81. Molybdopterin adenylyltransferase (MPTAT), EC 2.7.7.75
   ATP + H+ + Molybdopterin → Adenylated molybdopterin + Diphosphate  (cytosol)
   Genes: WP_025251633.1

82. Bis-molybdenum cofactor synthase (BMOCOS)
   Molybdenum cofactor + Adenylated molybdopterin → AMP + Bis-molybdenum cofactor + Cu2+  (cytosol)
   Genes: WP_025252348.1 or WP_081751470.1

83. Bis-molybdopterin guanine dinucleotide synthase (single GDP) (BMOGDS1)
   Bis-molybdenum cofactor + GTP + H+ → Bis-molybdopterin mono-guanine dinucleotide + Diphosphate  (cytosol)

84. Bis-molybdopterin guanine dinucleotide synthase (BMOGDS2)
   Bis-molybdopterin mono-guanine dinucleotide + GTP + H+ → Bis-molybdopterin guanine dinucleotide + Diphosphate  (cytosol)

85. Molybdenum cofactor synthase (MOCOS)
   2 H+ + Molybdate + Adenylated molybdopterin → AMP + Cu2+ + H2O + Molybdenum cofactor  (cytosol)
   Genes: WP_025252348.1 or WP_081751470.1

86. 3,4-Dihydroxy-2-butanone-4-phosphate synthase (DB4PS), EC 4.1.99.12
   D-Ribulose 5-phosphate → 3,4-dihydroxy-2-butanone 4-phosphate + Formate + H+  (cytosol)

87. FAD reductase (FADRx), EC 1.5.1.45
   FAD + H+ + NADH → FADH2 + NAD+  (cytosol)
   Genes: WP_025251926.1

88. GDP diphosphokinase (GDPDPK), EC 2.7.6.5
   ATP + GDP → AMP + H+ + Guanosine 3',5'-bis(diphosphate)  (cytosol)
   Genes: WP_025252666.1

89. Guanosine-3',5'-bis(diphosphate) 3'-diphosphatase (PPGPPDP), EC 3.1.7.2
   H2O + Guanosine 3',5'-bis(diphosphate) → GDP + Diphosphate  (cytosol)
   Genes: WP_025252408.1 or WP_025252666.1

90. Glutathione oxidoreductase (GTHOr), EC 1.8.1.7
   Oxidized glutathione + H+ + NADPH ⇌ 2 Reduced glutathione + NADP+  (cytosol)
   Genes: WP_025253069.1

91. GTP cyclohydrolase I (GTPCI), EC 3.5.4.16
   GTP + H2O → 2-Amino-4-hydroxy-6-(erythro-1,2,3-trihydroxypropyl)dihydropteridine triphosphate + Formate + H+  (cytosol)
   Genes: WP_025253607.1

92. Dihydroneopterin triphosphate pyrophosphatase (DNTPPA), EC 3.6.1.67
   2-Amino-4-hydroxy-6-(erythro-1,2,3-trihydroxypropyl)dihydropteridine triphosphate + H2O → Dihydroneopterin monophosphate + H+ + Diphosphate  (cytosol)
   Genes: WP_025252540.1 or WP_025252671.1 or WP_025253764.1

93. Dihydroneopterin monophosphate dephosphorylase (DNMPPA), EC 3.6.1.-
   Dihydroneopterin monophosphate + H2O → Dihydroneopterin + Phosphate  (cytosol)
   Genes: WP_025252540.1 or WP_025253764.1

94. Dihydroneopterin aldolase reversible (DHNPA2r), EC 4.1.2.25
   Dihydroneopterin ⇌ 6-hydroxymethyl dihydropterin + Glycolaldehyde  (cytosol)
   Genes: WP_025253605.1

95. 6-hydroxymethyl-dihydropterin pyrophosphokinase (HPPK2), EC 2.7.6.3
   6-hydroxymethyl dihydropterin + ATP → 6-hydroxymethyl-dihydropterin pyrophosphate + AMP + H+  (cytosol)

96. GTP diphosphokinase (GTPDPK), EC 2.7.6.5
   ATP + GTP → AMP + Guanosine 3'-diphosphate 5'-triphosphate + H+  (cytosol)
   Genes: WP_025252949.1 or WP_025253163.1

97. Guanosine 3'-diphosphate 5'-triphosphate 3'-diphosphatase (GDPTPDP), EC 3.1.7.2
   Guanosine 3'-diphosphate 5'-triphosphate + H2O → GTP + Diphosphate  (cytosol)
   Genes: WP_025252408.1 or WP_025252666.1

98. Hydroxymethylpyrimidine kinase (ATP) (HMPK1), EC 2.7.1.49
   4-Amino-5-hydroxymethyl-2-methylpyrimidine + ATP → 4-Amino-2-methyl-5-phosphomethylpyrimidine + ADP + H+  (cytosol)
   Genes: WP_025251925.1 or WP_025253301.1

99. Isochorismate synthase (ICHORS), EC 5.4.4.2
   Chorismate ⇌ Isochorismate  (cytosol)
   Genes: WP_025252652.1

100. Isochorismatase (ICHORT), EC 3.3.2.1
   H2O + Isochorismate → 2,3-Dihydro-2,3-dihydroxybenzoate + Pyruvate  (cytosol)

101. 2,3-dihydro-2,3-dihydroxybenzoate dehydrogenase (DHBD), EC 1.3.1.28
   2,3-Dihydro-2,3-dihydroxybenzoate + NAD+ ⇌ 2,3-Dihydroxybenzoate + H+ + NADH  (cytosol)
   Genes: WP_025253427.1

102. 2,3-dihydroxybenzoate adenylate synthase (DHBS), EC 2.7.7.58
   2,3-Dihydroxybenzoate + ATP + H+ → (2,3-Dihydroxybenzoyl)adenylate + Diphosphate  (cytosol)

103. Enterochelin synthase (ENTCS)
   3 (2,3-Dihydroxybenzoyl)adenylate + 3 L-seryl-AMP → 6 AMP + Enterochelin + 9 H+  (cytosol)
   Genes: WP_081751590.1

104. 3-methyl-2-oxobutanoate hydroxymethyltransferase (MOHMT), EC 2.1.2.11
   3-Methyl-2-oxobutanoate + H2O + 5,10-Methylenetetrahydrofolate → 2-Dehydropantoate + 5,6,7,8-Tetrahydrofolate  (cytosol)
   Genes: WP_025253102.1

105. 2-dehydropantoate 2-reductase (DPR), EC 1.1.1.169
   2-Dehydropantoate + H+ + NADPH → NADP+ + (R)-Pantoate  (cytosol)
   Genes: WP_025252455.1

106. NAD diphosphatase (NADDP), EC 3.6.1.9
   H2O + NAD+ → AMP + 2 H+ + NMN  (cytosol)
   Genes: WP_081751620.1 or WP_081751630.1

107. NMN nucleosidase (NMNN), EC 3.2.2.14
   H2O + NMN → H+ + Nicotinamide + Alpha-D-Ribose 5-phosphate  (cytosol)

108. Nicotinamidase (NNAM), EC 3.5.1.19
   H2O + Nicotinamide → Nicotinate + Ammonium  (cytosol)
   Genes: WP_025253456.1

109. Nicotinic acid mononucleotide pyrophosphorylase (NAMNPP), EC 6.3.4.21
   ATP + H2O + Nicotinate + 5-Phospho-alpha-D-ribose 1-diphosphate → ADP + Nicotinate D-ribonucleotide + Phosphate + Diphosphate  (cytosol)
   Genes: WP_025253488.1

110. NAD kinase (NADK), EC 2.7.1.23
   ATP + NAD+ → ADP + H+ + NADP+  (cytosol)
   Genes: WP_025252743.1

111. NAD nucleosidase (NADN), EC 3.5.1.-
   H2O + NAD+ → ADPribose + H+ + Nicotinamide  (cytosol)

112. NAD synthase (nh3) (NADS1), EC 6.3.1.5
   ATP + Deamino-NAD+ + Ammonium → AMP + H+ + NAD+ + Diphosphate  (cytosol)
   Genes: WP_025253498.1

113. Pyridoxamine kinase (PYDAMK), EC 2.7.1.35
   ATP + Pyridoxamine → ADP + H+ + Pyridoxamine 5'-phosphate  (cytosol)
   Genes: WP_025253301.1

114. Pyridoxamine 5'-phosphate oxidase (PYAM5PO), EC 1.4.3.5
   H2O + O2 + Pyridoxamine 5'-phosphate → Hydrogen peroxide + Ammonium + Pyridoxal 5'-phosphate  (cytosol)
   Genes: WP_025251551.1

115. Pyridoxal 5-phosphate phosphatase (PYDXPP), EC 3.1.3.74
   H2O + Pyridoxal 5'-phosphate → Phosphate + Pyridoxal  (cytosol)
   Genes: WP_025253301.1 or WP_025253797.1

116. Pyridoxal kinase (PYDXK), EC 2.7.1.35
   ATP + Pyridoxal → ADP + H+ + Pyridoxal 5'-phosphate  (cytosol)
   Genes: WP_025253301.1

117. (L-seryl)adenylate synthase (SERASr)
   ATP + H+ + L-Serine ⇌ Diphosphate + L-seryl-AMP  (cytosol)
   Genes: WP_025253620.1 or WP_038595270.1

118. Pyridoxine 5-phosphate phosphatase (PDXPP), EC 3.1.3.74
   H2O + Pyridoxine 5'-phosphate → Phosphate + Pyridoxine  (cytosol)
   Genes: WP_025253301.1 or WP_025253797.1

119. Pyridoxine kinase (PYDXNK), EC 2.7.1.35
   ATP + Pyridoxine → ADP + H+ + Pyridoxine 5'-phosphate  (cytosol)
   Genes: WP_025253301.1